Organism: Homo sapiens
Evidence: text mining, prediction, high-throughput screens or automatic expansion of pathway diagrams; not curated as such by hand

Text-mined or predicted regulation:
1. Transcription factors without a cited paper, each regulates transcription of [this gene product]: CEBPA, CTCF, EGR1, ESR1, HNF4A, MITF, PRDM14, TFAP2C [PAZAR, DoRothEA confidence D]; PROX1, SREBF2 [ReMap, DoRothEA confidence D]

Target: MYH7B
Identifier: A7E2Y1
Protein name: Myosin-7B